Lipid IV(A) biosynthesis in Gluconacetobacter tumulicola

Class: Glycolipid biosynthesis. Proteins placed by automatic annotation (unreviewed entries).

Sub-pathway: lipid IV(A) from (3R)-3-hydroxytetradecanoyl-[acyl-carrier-protein] and UDP-N-acetyl-alpha-D-glucosamine
Step 2 of 6: UDP-3-O-acyl-N-acetylglucosamine deacetylase (EC 3.5.1.108). Genes: lpxC (HLH29_17705, A0A7W4JGT1)
  a UDP-3-O-[(3R)-3-hydroxyacyl]-N-acetyl-alpha-D-glucosamine + H2O = a UDP-3-O-[(3R)-3-hydroxyacyl]-alpha-D-glucosamine + acetate [RHEA:67816]
Step 6 of 6: tetraacyldisaccharide 4'-kinase (EC 2.7.1.130). Genes: lpxK (HLH29_16650, A0A7W4JGT3)
  a lipid A disaccharide + ATP = a lipid IVA + ADP + H(+) [RHEA:67840]
